L-lysine degradation via saccharopine pathway in Cognatilysobacter lacus

Class: Amino-acid degradation. Proteins placed by automatic annotation (unreviewed entries).

Sub-pathway: glutaryl-CoA from L-lysine
Step 6 of 6: dihydrolipoyllysine-residue succinyltransferase (EC 2.3.1.61). Genes: sucB (FW784_04665, A0A5D8Z6Q9)
  N(6)-[(R)-dihydrolipoyl]-L-lysyl-[protein] + succinyl-CoA = N(6)-[(R)-S(8)-succinyldihydrolipoyl]-L-lysyl-[protein] + CoA [RHEA:15213]
